Ribosome - Flavobacterium bizetiae
KEGG pathway fbi03010
Organism: Flavobacterium bizetiae (Prokaryotes > Bacteria > Bacteroidota > Flavobacterium)
The steps and any description are KEGG's general ones. This genome's genes are matched to them by orthology.
Class: Genetic Information Processing > Translation

[Genes]
- L0669_00120: 16S ribosomal RNA [K01977]
- L0669_02475: 16S ribosomal RNA [K01977]
- L0669_02500: 16S ribosomal RNA [K01977]
- L0669_10425: 16S ribosomal RNA [K01977]
- L0669_10450: 16S ribosomal RNA [K01977]
- L0669_17445: 16S ribosomal RNA [K01977]
- L0669_19780: 16S ribosomal RNA [K01977]
- L0669_00105: 23S ribosomal RNA [K01980]
- L0669_02460: 23S ribosomal RNA [K01980]
- L0669_02485: 23S ribosomal RNA [K01980]
- L0669_10440: 23S ribosomal RNA [K01980]
- L0669_10465: 23S ribosomal RNA [K01980]
- L0669_17430: 23S ribosomal RNA [K01980]
- L0669_19765: 23S ribosomal RNA [K01980]
- rrf (L0669_00100): 5S ribosomal RNA [K01985]
- rrf (L0669_02455): 5S ribosomal RNA [K01985]
- rrf (L0669_02480): 5S ribosomal RNA [K01985]
- rrf (L0669_10445): 5S ribosomal RNA [K01985]
- rrf (L0669_10470): 5S ribosomal RNA [K01985]
- rrf (L0669_17425): 5S ribosomal RNA [K01985]
- rrf (L0669_19760): 5S ribosomal RNA [K01985]
- rpsA (L0669_17305): 30S ribosomal protein S1 [K02945]
- rpsB (L0669_08345): 30S ribosomal protein S2 [K02967]
- rpsC (L0669_01965): 30S ribosomal protein S3 [K02982]
- rpsD (L0669_01870): 30S ribosomal protein S4 [K02986]
- rpsE (L0669_01910): 30S ribosomal protein S5 [K02988]
- rpsF (L0669_13950): 30S ribosomal protein S6 [K02990]
- rpsG (L0669_02010): 30S ribosomal protein S7 [K02992]
- rpsH (L0669_01925): 30S ribosomal protein S8 [K02994]
- rpsI (L0669_08350): 30S ribosomal protein S9 [K02996]
- rpsJ (L0669_02000): 30S ribosomal protein S10 [K02946]
- rpsK (L0669_01875): 30S ribosomal protein S11 [K02948]
- rpsL (L0669_02015): 30S ribosomal protein S12 [K02950]
- rpsM (L0669_01880): 30S ribosomal protein S13 [K02952]
- rpsN (L0669_01930): 30S ribosomal protein S14 [K02954]
- rpsO (L0669_07445): 30S ribosomal protein S15 [K02956]
- L0669_06665: 30S ribosomal protein S16 [K02959]
- rpsQ (L0669_01950): 30S ribosomal protein S17 [K02961]
- rpsR (L0669_13955): 30S ribosomal protein S18 [K02963]
- rpsS (L0669_01975): 30S ribosomal protein S19 [K02965]
- rpsT (L0669_22955): 30S ribosomal protein S20 [K02968]
- rpsU (L0669_10170): 30S ribosomal protein S21 [K02970]
- rplA (L0669_10225): 50S ribosomal protein L1 [K02863]
- rplB (L0669_01980): 50S ribosomal protein L2 [K02886]
- rplC (L0669_01995): 50S ribosomal protein L3 [K02906]
- rplD (L0669_01990): 50S ribosomal protein L4 [K02926]
- rplE (L0669_01935): 50S ribosomal protein L5 [K02931]
- rplF (L0669_01920): 50S ribosomal protein L6 [K02933]
- rplI (L0669_13960): 50S ribosomal protein L9 [K02939]
- rplJ (L0669_10230): 50S ribosomal protein L10 [K02864]
- rplK (L0669_10220): 50S ribosomal protein L11 [K02867]
- rplL (L0669_10235): 50S ribosomal protein L7/L12 [K02935]
- rplM (L0669_08355): 50S ribosomal protein L13 [K02871]
- rplN (L0669_01945): 50S ribosomal protein L14 [K02874]
- rplO (L0669_01900): 50S ribosomal protein L15 [K02876]
- rplP (L0669_01960): 50S ribosomal protein L16 [K02878]
- rplQ (L0669_01860): 50S ribosomal protein L17 [K02879]
- rplR (L0669_01915): 50S ribosomal protein L18 [K02881]
- rplS (L0669_11195): 50S ribosomal protein L19 [K02884]
- rplT (L0669_00145): 50S ribosomal protein L20 [K02887]
- rplU (L0669_07975): 50S ribosomal protein L21 [K02888]
- rplV (L0669_01970): 50S ribosomal protein L22 [K02890]
- rplW (L0669_01985): 50S ribosomal protein L23 [K02892]
- rplX (L0669_01940): 50S ribosomal protein L24 [K02895]
- L0669_05810: 50S ribosomal protein L25/general stress protein Ctc [K02897]
- rpmA (L0669_07980): 50S ribosomal protein L27 [K02899]
- rpmB (L0669_23225): 50S ribosomal protein L28 [K02902]
- rpmC (L0669_01955): 50S ribosomal protein L29 [K02904]
- rpmD (L0669_01905): 50S ribosomal protein L30 [K02907]
- L0669_00640: type B 50S ribosomal protein L31 [K02909]
- rpmF (L0669_03280): 50S ribosomal protein L32 [K02911]
- rpmG (L0669_23220): 50S ribosomal protein L33 [K02913]
- rpmH (L0669_00565): 50S ribosomal protein L34 [K02914]
- rpmI (L0669_00140): 50S ribosomal protein L35 [K02916]
- ykgO (L0669_01885): type B 50S ribosomal protein L36 [K02919]
